Organism: Sequoiadendron giganteum
Source: MapMan bin assignment (PLAZA 5.0)

Genes assigned to this bin (1):
- SEGI_21231

MapMan bin: DNA damage response > base excision repair (BER) > DNA ligase (LIG1)
Identifier: 14.5.5
Parent bin: DNA damage response > base excision repair (BER)
